Organism: Mycoplasma nasistruthionis. Proteins placed by automatic annotation (unreviewed entries).

Sub-pathway: S-adenosyl-L-methionine from L-methionine
Step 1 of 1: methionine adenosyltransferase (EC 2.5.1.6). Genes: metK (FIV53_01170, A0A4Y6I6I6)
  L-methionine + ATP + H2O = S-adenosyl-L-methionine + phosphate + diphosphate [RHEA:21080]

Pathway: S-adenosyl-L-methionine biosynthesis (amino-acid biosynthesis) in Mycoplasma nasistruthionis.
